# Glycerophospholipid metabolism - Turicibacter sanguinis
KEGG pathway tsg00564
Organism: Turicibacter sanguinis (Prokaryotes > Bacteria > other Bacillota > Turicibacter)
Projected from a reference pathway through KEGG orthologs, so not all of it need apply to this organism.
Class: Metabolism > Lipid metabolism

## Reactions
1,2-Diacyl-sn-glycerol => Phosphatidate. ATP + 1,2-Diacyl-sn-glycerol <=> ADP + Phosphatidate (R02240, EC 2.7.1.107). Catalysed by diacylglycerol kinase (ATP): HLK68_06745.
sn-Glycero-3-phosphocholine => sn-Glycerol 3-phosphate + Choline. sn-Glycero-3-phosphocholine + H2O <=> Choline + sn-Glycerol 3-phosphate (R01030, EC 3.1.4.46). Catalysed by glycerophosphoryl diester phosphodiesterase: HLK68_02700, HLK68_04765.
sn-Glycerol 3-phosphate <=> Glycerone phosphate. sn-Glycerol 3-phosphate + NAD+ <=> Glycerone phosphate + NADH + H+ (R00842, EC 1.1.1.94). Catalysed by glycerol-3-phosphate dehydrogenase (NAD(P)+): HLK68_14430.
1-Acyl-sn-glycerol 3-phosphate => Phosphatidate. Phosphatidate + CoA <=> 1-Acyl-sn-glycerol 3-phosphate + Acyl-CoA (R02241, EC 2.3.1.51). Catalysed by 1-acyl-sn-glycerol-3-phosphate acyltransferase: HLK68_00045.
sn-Glycerol 3-phosphate <=> Glycerone phosphate. sn-Glycerol 3-phosphate + NADP+ <=> Glycerone phosphate + NADPH + H+ (R00844, EC 1.1.1.94). Catalysed by glycerol-3-phosphate dehydrogenase (NAD(P)+): HLK68_14430.
sn-Glycerol 3-phosphate <=> Glycerone phosphate. sn-Glycerol 3-phosphate + FAD <=> Glycerone phosphate + FADH2 (R00848, EC 1.1.5.3). Catalysed by glycerol-3-phosphate dehydrogenase: HLK68_08785.
sn-Glycerol 3-phosphate => CDP-glycerol. CTP + sn-Glycerol 3-phosphate <=> Diphosphate + CDP-glycerol (R00856, EC 2.7.7.39). Catalysed by glycerol-3-phosphate cytidylyltransferase: HLK68_01815.
sn-Glycerol 3-phosphate => 1-Acyl-sn-glycerol 3-phosphate. Acyl phosphate + sn-Glycerol 3-phosphate <=> 1-Acyl-sn-glycerol 3-phosphate + Orthophosphate (R12241, EC 2.3.1.275). Catalysed by acyl phosphate:glycerol-3-phosphate acyltransferase: plsY (HLK68_09560).
sn-Glycero-3-phosphoethanolamine => Ethanolamine + sn-Glycerol 3-phosphate. sn-Glycero-3-phosphoethanolamine + H2O <=> Ethanolamine + sn-Glycerol 3-phosphate (R01470, EC 3.1.4.46). Catalysed by glycerophosphoryl diester phosphodiesterase: HLK68_02700, HLK68_04765.
CDP-diacylglycerol => Phosphatidylglycerophosphate. CDP-diacylglycerol + sn-Glycerol 3-phosphate <=> CMP + Phosphatidylglycerophosphate (R01801, EC 2.7.8.5). Catalysed by CDP-diacylglycerol---glycerol-3-phosphate 3-phosphatidyltransferase: pgsA (HLK68_09465).
Phosphatidylglycerophosphate => Phosphatidylglycerol. Phosphatidylglycerophosphate + H2O <=> Phosphatidylglycerol + Orthophosphate (R02029, EC 3.1.3.27). Catalysed by phosphatidylglycerophosphatase: HLK68_12985.
Phosphatidylglycerol => Cardiolipin. 2 Phosphatidylglycerol <=> Cardiolipin + Glycerol (R07390, EC 2.7.8.-). Catalysed by cardiolipin synthase A/B: cls (HLK68_02260), cls (HLK68_03225), cls (HLK68_04975), cls (HLK68_12080), cls (HLK68_12170).
